Manes.18G025700 targets
Manihot esculenta, PlantRegMap

Method: promoter motif matches that lie in conserved elements or pass the FunTFBS conservation filter

Targets with a functional binding site (FunTFBS) (8):
Manes.02G149300, Manes.03G184500, Manes.06G136600, Manes.07G116500, Manes.07G122100, Manes.07G132100, Manes.14G016300, Manes.15G150600

Targets with a motif in a conserved element (98):
Manes.02G168400, Manes.01G216600, Manes.02G176000, Manes.16G135700, Manes.10G037300, Manes.16G086000, Manes.05G040100, Manes.18G121100, Manes.12G067100, Manes.14G033100, Manes.04G076700, Manes.09G154400, Manes.04G063200, Manes.01G110100, Manes.03G157900, Manes.14G159800, Manes.10G053100, Manes.01G039300, Manes.14G124000, Manes.17G068400, Manes.17G065500, Manes.05G123700, Manes.13G031600, Manes.08G160700, Manes.18G102200,
Manes.15G052600, Manes.16G105700, Manes.S063100, Manes.10G078500, Manes.06G110100, Manes.05G038200, Manes.08G118600, Manes.04G015500, Manes.08G075000, Manes.03G087000, Manes.12G048000, Manes.14G060700, Manes.12G067400, Manes.10G145600, Manes.12G012100, Manes.16G060200, Manes.12G105900, Manes.08G013300, Manes.09G173800, Manes.14G036800, Manes.06G039700, Manes.06G112600, Manes.14G133800, Manes.13G040500, Manes.08G099300,
Manes.01G149100, Manes.11G083000, Manes.03G019900, Manes.14G168800, Manes.14G004500, Manes.05G030900, Manes.17G094500, Manes.06G122900, Manes.17G075200, Manes.17G076200, Manes.16G042100, Manes.10G032000, Manes.13G150600, Manes.13G022500, Manes.11G155100, Manes.06G057000, Manes.04G065000, Manes.03G190200, Manes.14G135600, Manes.04G031200, Manes.16G029100, Manes.05G003100, Manes.01G035800, Manes.13G015900, Manes.13G122900,
Manes.03G066900, Manes.01G018600, Manes.15G054600, Manes.13G052300, Manes.01G005300, Manes.01G262200, Manes.11G062100, Manes.01G049100, Manes.07G076800, Manes.16G108900, Manes.18G102900, Manes.14G103400, Manes.07G129700, Manes.16G116600, Manes.12G031300, Manes.02G168300, Manes.01G013400, Manes.05G072500, Manes.04G006100, Manes.01G227600, Manes.11G113300, Manes.03G204800, Manes.06G040400
